Tetrahydrofolate interconversion in Lentisphaera araneosa HTCC2155

Class: One-carbon metabolism. Proteins placed by automatic annotation (unreviewed entries).

Member: glycine hydroxymethyltransferase (EC 2.1.2.1). Genes: glyA (LNTAR_05186, A6DLM4)
  (6R)-5,10-methylene-5,6,7,8-tetrahydrofolate + glycine + H2O = (6S)-5,6,7,8-tetrahydrofolate + L-serine [RHEA:15481]
Member: methylenetetrahydrofolate reductase (NADH) (EC 1.5.1.54); methylenetetrahydrofolate reductase [NAD(P)H] (EC 1.5.1.20). Genes: LNTAR_24279 (A6DQ44)
  (6S)-5-methyl-5,6,7,8-tetrahydrofolate + NAD(+) = (6R)-5,10-methylene-5,6,7,8-tetrahydrofolate + NADH + H(+) [RHEA:19821]
Member: methylenetetrahydrofolate dehydrogenase (NADP(+)) (EC 1.5.1.5); methenyltetrahydrofolate cyclohydrolase (EC 3.5.4.9). Genes: folD (LNTAR_23304, A6DGQ2)
  (6R)-5,10-methylene-5,6,7,8-tetrahydrofolate + NADP(+) = (6R)-5,10-methenyltetrahydrofolate + NADPH [RHEA:22812]
  (6R)-5,10-methenyltetrahydrofolate + H2O = (6R)-10-formyltetrahydrofolate + H(+) [RHEA:23700]
Other members. Genes: LNTAR_24189 (A6DQ26)
